Polymyxin Resistance (PW501325)

Organism: Morganella morganii subsp. morganii KT
Category: Metabolic
Propagated by homology from PW002052

Description
UDP-glucuronic acid compound undergoes a NAD dependent reaction through a bifunctional polymyxin resistance protein to produce UDP-Beta-L-threo-pentapyranos-4-ulose. This compound then reacts with L-glutamic acid through a UDP-4-amino-4-deoxy-L-arabinose--oxoglutarate aminotransferase to produce an oxoglutaric acid and UDP-4-amino-4-deoxy-beta-L-arabinopyranose The latter compound interacts with a N10-formyl-tetrahydrofolate through a bifunctional polymyxin resistance protein ArnA, resulting in a tetrahydrofolate, a hydrogen ion and a UDP-4-deoxy-4-formamido-beta-L-arabinopyranose, which in turn reacts with a product of the methylerythritol phosphate and polysoprenoid biosynthesis pathway, di-trans,octa-cis-undecaprenyl phosphate to produce a 4-deoxy-4-formamido-alpha-L-arabinopyranosyl ditrans, octacis-undecaprenyl phosphate. The compound 4-deoxy-4-formamido-alpha-L-arabinopyranosyl ditrans, octacis-undecaprenyl phosphate hypothetically reacts with water and results in the release of a formic acid and 4-amino-4-deoxy-α-L-arabinopyranosyl ditrans,octacis-undecaprenyl phosphate which in turn reacts with a KDO2-lipid A through a 4-amino-4-deoxy-L-arabinose transferase resulting in the release of a di-trans,octa-cis-undecaprenyl phosphate and a L-Ara4N-modified KDO2-Lipid A

Proteins
Methionyl-tRNA formyltransferase; Undecaprenyl-phosphate 4-deoxy-4-formamido-L-arabinose transferase; Undecaprenyl phosphate-alpha-4-amino-4-deoxy-L-arabinose arabinosyl transferase

Genes in the diagram
fmt, wecE, arnC, arnT

Compounds and other labels in the diagram
(KDO)2-lipid A; 10-Formyltetrahydrofolate; 4-Amino-4-deoxy-α-L-arabinopyranosyl di-trans,octa-cis-undecaprenyl phosphate; 4-deoxy-4-formamido-α-L-arabinopyranosyl ditrans,octacis-undecaprenyl phosphate; Carbon dioxide; di-trans,octa-cis-undecaprenyl diphosphate; di-trans,octa-cis-undecaprenyl phosphate; Formic acid; Hydrogen Ion; L-Ara4N-modified KDO2-Lipid A; L-Glutamic acid; NAD; NADH; Oxoglutaric acid; Tetrahydrofolate; UDP-4-amino-4-deoxy-β-L-arabinopyranose; UDP-4-deoxy-4-formamido-β-L-arabinopyranose; UDP-β-L-Threo-pentapyranos-4-ulose; Uridine diphosphate glucuronic acid; Water

Reactions among these elements
1. 4-deoxy-4-formamido-α-L-arabinopyranosyl ditrans,octacis-undecaprenyl phosphate + Water => 4-Amino-4-deoxy-α-L-arabinopyranosyl di-trans,octa-cis-undecaprenyl phosphate + Formic acid